Fatty acid metabolism in Gongylonema pulchrum

Class: Lipid metabolism. Proteins placed by automatic annotation (unreviewed entries).

Other members. Genes: GPUH_LOCUS5307 (A0A183D9B6)
